One subsystem of EMBL GEMs Mycoplasma penetrans HF 2, a genome-scale metabolic model of Mycoplasma penetrans HF 2: 7 reactions and 5 genes.
The model file names no subsystems; reactions are grouped by the subsystem or pathway that their identifiers have in BiGG, VMH, KEGG or MetaCyc, so a group may be only a fragment of its pathway.

1. Dihydrofolate reductase
   7,8-Dihydrofolate + Nicotinamide adenine dinucleotide phosphate ⇌ Nicotinamide adenine dinucleotide phosphate - reduced + Folate  (cytosol)
   Genes: WP_011077508.1

2. Formate-tetrahydrofolate ligase, EC 6.3.4.3
   ATP + Formate + 5,6,7,8-Tetrahydrofolate → 10-Formyltetrahydrofolate + ADP + Phosphate  (cytosol)
   Genes: WP_011077510.1 or WP_011077690.1

3. Methenyltetrahydrofolate cyclohydrolase, EC 3.5.4.9
   H2O + 5,10-Methenyltetrahydrofolate ⇌ 10-Formyltetrahydrofolate + H+  (cytosol)
   Genes: WP_011077510.1 or WP_011077690.1

4. Glycolaldehyde dehydrogenase, EC 1.2.1.21
   Glycolaldehyde + H2O + Nicotinamide adenine dinucleotide → Glycolate + 2 H+ + Nicotinamide adenine dinucleotide - reduced  (cytosol)
   Genes: WP_011077237.1

5. Methylenetetrahydrofolate dehydrogenase (NADP), EC 1.5.1.5
   5,10-Methylenetetrahydrofolate + Nicotinamide adenine dinucleotide phosphate ⇌ 5,10-Methenyltetrahydrofolate + Nicotinamide adenine dinucleotide phosphate - reduced  (cytosol)
   Genes: WP_011077510.1

6. Tetrahydrofolate aminomethyltransferase, EC 2.1.2.10
   H2O + 5,10-Methenyltetrahydrofolate → 5-Formyltetrahydrofolate + H+  (cytosol)
   Genes: WP_044891230.1

7. Aminomethyltransferase, EC 2.1.2.10
   5-Formyltetrahydrofolate + H+ → H2O + 5,10-Methenyltetrahydrofolate  (cytosol)

Subsystem: Folate Metabolism